One subsystem of EMBL GEMs Lishizhenia tianjinensis CGMCC 1 7005, a genome-scale metabolic model of Lishizhenia tianjinensis CGMCC 1 7005: 12 reactions and 5 genes.
The model file names no subsystems; reactions are grouped by the subsystem or pathway that their identifiers have in BiGG, VMH, KEGG or MetaCyc, so a group may be only a fragment of its pathway.

1. Murein D,D-carboxypeptidase (murein5p3p) (periplasm), EC 3.4.16.4
   H2O + Two linked disacharide pentapeptide and tripeptide murein units (uncrosslinked, middle of chain) -> D-Alanine + Two linked disacharide tetrapeptide and tripeptide murein units (uncrosslinked, middle of chain)  (periplasm)
   Genes: WP_090252315.1

2. Murein L,D-carboxypeptidase (murein4p3p) (periplasm), EC 3.4.17.13
   H2O + Two linked disacharide tetrapeptide and tripeptide murein units (uncrosslinked, middle of chain) -> D-Alanine + Two linked disacharide tripeptide murein units (uncrosslinked, middle of chain)  (periplasm)

3. Murein polymerizing transglycosylase
   2 Undecaprenyl-diphospho-N-acetylmuramoyl-(N-acetylglucosamine)-L-ala-D-glu-meso-2,6-diaminopimeloyl-D-ala-D-ala [cytosol] -> 2 H+ [cytosol] + 2 Undecaprenyl diphosphate [cytosol] + Two linked disacharide pentapeptide murein units (uncrosslinked, middle of chain) [periplasm]
   Genes: WP_090247317.1 or WP_090247775.1 or WP_090248403.1

4. Murein crosslinking transpeptidase 1A:(A2pm->D-ala) (periplasm)
   Two linked disacharide pentapeptide murein units (uncrosslinked, middle of chain) -> D-Alanine + Two disacharide linked murein units, pentapeptide crosslinked tetrapeptide (A2pm->D-ala) (middle of chain)  (periplasm)
   Genes: WP_090247645.1

5. Murein D,D-carboxypeptidase (murein5px4p) (periplasm), EC 3.4.16.4
   H2O + Two disacharide linked murein units, pentapeptide crosslinked tetrapeptide (A2pm->D-ala) (middle of chain) -> D-Alanine + Two disacharide linked murein units, tetrapeptide corsslinked tetrapeptide (A2pm->D-ala) (middle of chain)  (periplasm)
   Genes: WP_090252315.1

6. Murein crosslinking transpeptidase 1B:(A2pm->A2pm) (periplasm)
   Two linked disacharide pentapeptide murein units (uncrosslinked, middle of chain) -> D-Alanyl-D-alanine + Two disacharide linked murein units, pentapeptide corsslinked tripeptide (A2pm->A2pm) (middle of chain)  (periplasm)
   Genes: WP_090247645.1

7. Murein D,D-carboxypeptidase (murein5p5p) (periplasm), EC 3.4.16.4
   H2O + Two linked disacharide pentapeptide murein units (uncrosslinked, middle of chain) -> D-Alanine + Two linked disacharide pentapeptide and tetrapeptide murein units (uncrosslinked, middle of chain)  (periplasm)
   Genes: WP_090252315.1

8. Murein D,D-carboxypeptidase (murein5p4p) (periplasm), EC 3.4.16.4
   H2O + Two linked disacharide pentapeptide and tetrapeptide murein units (uncrosslinked, middle of chain) -> D-Alanine + Two linked disacharide tetrapeptide murein units (uncrosslinked, middle of chain)  (periplasm)
   Genes: WP_090252315.1

9. Murein L,D-carboxypeptidase (murein4p4p) (periplasm), EC 3.4.17.13
   H2O + Two linked disacharide tetrapeptide murein units (uncrosslinked, middle of chain) -> D-Alanine + Two linked disacharide tetrapeptide and tripeptide murein units (uncrosslinked, middle of chain)  (periplasm)

10. Murein polymerizing transglycosylase 2 (three linked units)
   Undecaprenyl-diphospho-N-acetylmuramoyl-(N-acetylglucosamine)-L-ala-D-glu-meso-2,6-diaminopimeloyl-D-ala-D-ala [cytosol] + Two linked disacharide pentapeptide murein units (uncrosslinked, middle of chain) [periplasm] -> H+ [cytosol] + Undecaprenyl diphosphate [cytosol] + Three linked disacharide pentapeptide murein units (uncrosslinked, middle of chain) [periplasm]
   Genes: WP_090247317.1

11. Murein crosslinking transpeptidase 1A:(A2pm->D-ala) (periplasm)
   Three linked disacharide pentapeptide murein units (uncrosslinked, middle of chain) -> 2 D-Alanine + Three disacharide linked murein units (pentapeptide crosslinked tetrapeptide (A2pm->D-ala) tetrapeptide corsslinked tetrapeptide (A2pm->D-ala)) (middle of chain)  (periplasm)
   Genes: WP_090247645.1

12. Murein D,D-carboxypeptidase (murein5px4px4p) (periplasm), EC 3.4.16.4
   H2O + Three disacharide linked murein units (pentapeptide crosslinked tetrapeptide (A2pm->D-ala) tetrapeptide corsslinked tetrapeptide (A2pm->D-ala)) (middle of chain) -> D-Alanine + Three disacharide linked murein units (tetrapeptide crosslinked tetrapeptide (A2pm->D-ala) & tetrapeptide corsslinked tetrapeptide (A2pm->D-ala)) (middle of chain)  (periplasm)
   Genes: WP_090252315.1

Subsystem: Murein Biosynthesis